Phospholipid metabolism in Macrococcus hajekii

Class: Lipid metabolism. Proteins placed by automatic annotation (unreviewed entries).

Member: acyl phosphate:glycerol-3-phosphate acyltransferase (EC 2.3.1.275). Genes: plsY (ERX37_03035, A0A4R6BMK9)
  an acyl phosphate + sn-glycerol 3-phosphate = a 1-acyl-sn-glycero-3-phosphate + phosphate [RHEA:34075]
Member: phosphate acyltransferase (EC 2.3.1.274). Genes: plsX (ERX37_03820, A0A4R6BND7)
  a fatty acyl-[ACP] + phosphate = an acyl phosphate + holo-[ACP] [RHEA:42292]
